A KEGG organism pathway
Organism: Hevea brasiliensis (rubber tree) (Eukaryotes > Plants > Eudicots > Spurge family)
Derived from the reference map by orthology, which does not show that the pathway is active here.

[Reaction sequence 1]
1. Phosphoenolpyruvate => Oxaloacetate. Orthophosphate + Oxaloacetate <=> H2O + Phosphoenolpyruvate + CO2 (R00345, EC 4.1.1.31). Catalysed by phosphoenolpyruvate carboxylase: 110654250, 110670314, 110649758, 110665035, 110642491.
2. Oxaloacetate <=> (S)-Malate. (S)-Malate + NADP+ <=> Oxaloacetate + NADPH + H+ (R00343, EC 1.1.1.82). Catalysed by malate dehydrogenase (NADP+): 110646716.
3. (S)-Malate <=> Pyruvate + CO2. (S)-Malate + NADP+ <=> Pyruvate + CO2 + NADPH + H+ (R00216, EC 1.1.1.40). Catalysed by malate dehydrogenase (oxaloacetate-decarboxylating)(NADP+): 110670261, 110666758, 110655686, 110639761, 110641767, 110636357.
4. Pyruvate <=> Phosphoenolpyruvate. ATP + Pyruvate + Orthophosphate <=> AMP + Phosphoenolpyruvate + Diphosphate (R00206, EC 2.7.9.1). Catalysed by pyruvate, orthophosphate dikinase: 110670935, 110664828.

[Reaction sequence 2]
1. Pyruvate + Thiamin diphosphate => 2-(alpha-Hydroxyethyl)thiamine diphosphate. Pyruvate + Thiamin diphosphate <=> 2-(alpha-Hydroxyethyl)thiamine diphosphate + CO2 (R00014, EC 1.2.4.1). Catalysed by pyruvate dehydrogenase E1 component subunit alpha: 110645193, 110672704, 110643980, 110661667; pyruvate dehydrogenase E1 component subunit beta: 110672118, 110659429, 110639434, 110641790.
2. 2-(alpha-Hydroxyethyl)thiamine diphosphate + Enzyme N6-(lipoyl)lysine <=> [Dihydrolipoyllysine-residue acetyltransferase] S-acetyldihydrolipoyllysine + Thiamin diphosphate (R03270, EC 1.2.4.1). Catalysed by pyruvate dehydrogenase E1 component subunit alpha: 110645193, 110672704, 110643980, 110661667; pyruvate dehydrogenase E1 component subunit beta: 110672118, 110659429, 110639434, 110641790.
3. [Dihydrolipoyllysine-residue acetyltransferase] S-acetyldihydrolipoyllysine <=> Acetyl-CoA + Enzyme N6-(dihydrolipoyl)lysine. Acetyl-CoA + Enzyme N6-(dihydrolipoyl)lysine <=> CoA + [Dihydrolipoyllysine-residue acetyltransferase] S-acetyldihydrolipoyllysine (R02569, EC 2.3.1.12). Catalysed by pyruvate dehydrogenase E2 component (dihydrolipoyllysine-residue acetyltransferase): 110636966, 110633562, 110635772, 110641552, 110634083, 110641408.
* Alternative to steps 1-3: Pyruvate => Acetyl-CoA. Pyruvate + CoA + NAD+ <=> Acetyl-CoA + CO2 + NADH + H+ (R00209, EC 1.2.1.104). Catalysed by pyruvate dehydrogenase E1 component subunit alpha: 110645193, 110672704, 110643980, 110661667; pyruvate dehydrogenase E1 component subunit beta: 110672118, 110659429, 110639434, 110641790; dihydrolipoyl dehydrogenase: 110637222, 110632966, 110633099, 110633025; pyruvate dehydrogenase E2 component (dihydrolipoyllysine-residue acetyltransferase): 110636966, 110633562, 110635772, 110641552, 110634083, 110641408.
4. Enzyme N6-(dihydrolipoyl)lysine <=> Enzyme N6-(lipoyl)lysine. Enzyme N6-(dihydrolipoyl)lysine + NAD+ <=> Enzyme N6-(lipoyl)lysine + NADH + H+ (R07618, EC 1.8.1.4). Catalysed by dihydrolipoyl dehydrogenase: 110637222, 110632966, 110633099, 110633025.

[Further reactions]
* Oxaloacetate <=> (S)-Malate. (S)-Malate + NAD+ <=> Oxaloacetate + NADH + H+ (R00342, EC 1.1.1.37). Catalysed by malate dehydrogenase: 110659499, 110663057, 110663047, 110635465; malate dehydrogenase: 110652548, 110648286, 110666160, 110650768, 110670369, 110646459, 110644653.
* Phosphoenolpyruvate => Pyruvate. ATP + Pyruvate <=> ADP + Phosphoenolpyruvate (R00200, EC 2.7.1.40). Catalysed by pyruvate kinase: 110649299, 110646562, 110673216, 110673635, 110672323, 110644795, 110654859, 110657156, 110661544, 110668948, 110666617, 110659114, 110673517, 110641702, 110637526, 110638324, 110636327, 110636171.
* Acetyl phosphate => Acetate. Acetyl phosphate + H2O <=> Acetate + Orthophosphate (R00317, EC 3.6.1.7). Catalysed by acylphosphatase: 110650247, 110633666, 110633667.
* Acetate <=> Acetyl adenylate. ATP + Acetate <=> Diphosphate + Acetyl adenylate (R00316, EC 6.2.1.1). Catalysed by acetyl-CoA synthetase: 110652235, 110639839; acetate/butyrate---CoA ligase: 110632938, 110632937.
* Acetyl adenylate <=> Acetyl-CoA. Acetyl adenylate + CoA <=> AMP + Acetyl-CoA (R00236, EC 6.2.1.1). Catalysed by acetyl-CoA synthetase: 110652235, 110639839; acetate/butyrate---CoA ligase: 110632938, 110632937.
* Acetyl-CoA => Acetoacetyl-CoA. 2 Acetyl-CoA <=> CoA + Acetoacetyl-CoA (R00238, EC 2.3.1.9). Catalysed by acetyl-CoA C-acetyltransferase: 110647342, 110637243, 110641512.
* Acetyl-CoA => (S)-Malate. (S)-Malate + CoA <=> Acetyl-CoA + H2O + Glyoxylate (R00472, EC 2.3.3.9). Catalysed by malate synthase: 110665281.
* (S)-Malate <=> Pyruvate. (S)-Malate + NAD+ <=> Pyruvate + CO2 + NADH + H+ (R00214, EC 1.1.1.39). Catalysed by malate dehydrogenase (decarboxylating): 110669466, 110663918, 110656650.
* Acetyl-CoA => Malonyl-CoA. ATP + Acetyl-CoA + HCO3- <=> ADP + Orthophosphate + Malonyl-CoA (R00742, EC 6.4.1.2). Catalysed by acetyl-CoA carboxylase, biotin carboxylase subunit: 110653490; acetyl-CoA carboxylase carboxyl transferase subunit alpha: 110667974, 110644570, 110643789; acetyl-CoA carboxylase carboxyl transferase subunit beta: 110668831, accD (10351913); acetyl-CoA carboxylase biotin carboxyl carrier protein: 110658908, 110670220, 110659919, 110669792, 110659346, 110639096; acetyl-CoA carboxylase / biotin carboxylase 1: 110646114, 110669247.
* Acetyl-CoA => alpha-Isopropylmalate. alpha-Isopropylmalate + CoA <=> Acetyl-CoA + 3-Methyl-2-oxobutanoic acid + H2O (R01213, EC 2.3.3.13). Catalysed by 2-isopropylmalate synthase: 110652259, 110664251, 110634175.
* (R)-Lactate => Pyruvate. (R)-Lactate + 2 Ferricytochrome c <=> Pyruvate + 2 Ferrocytochrome c + 2 H+ (R00197, EC 1.1.2.4). Catalysed by D-lactate dehydrogenase (cytochrome): 110664814.
* Oxaloacetate <=> Phosphoenolpyruvate. ATP + Oxaloacetate <=> ADP + Phosphoenolpyruvate + CO2 (R00341, EC 4.1.1.49). Catalysed by phosphoenolpyruvate carboxykinase (ATP): 110646012, 110655801, 110646187.
* Phosphoenolpyruvate => Pyruvate. Nucleoside triphosphate + Pyruvate <=> NDP + Phosphoenolpyruvate (R02320, EC 2.7.1.40). Catalysed by pyruvate kinase: 110649299, 110646562, 110673216, 110673635, 110672323, 110644795, 110654859, 110657156, 110661544, 110668948, 110666617, 110659114, 110673517, 110641702, 110637526, 110638324, 110636327, 110636171.
* (S)-Malate <=> Fumarate. (S)-Malate <=> Fumarate + H2O (R01082, EC 4.2.1.2). Catalysed by fumarate hydratase, class II: 110659264.
* (S)-Lactate <=> Pyruvate. (S)-Lactate + NAD+ <=> Pyruvate + NADH + H+ (R00703, EC 1.1.1.27). Catalysed by L-lactate dehydrogenase: 110650349, 110640868.
* Ethanol <=> Acetaldehyde. Ethanol + NADP+ <=> Acetaldehyde + NADPH + H+ (R00746, EC 1.1.1.2). Catalysed by alcohol dehydrogenase (NADP+): 110659157, 110662448, 110662449, 110662450, 110658264, 110658289, 110656657, 110656658, 110656660, 110664464, 110662415.
* Acetaldehyde <=> Acetate. Acetaldehyde + NAD+ + H2O <=> Acetate + NADH + H+ (R00710, EC 1.2.1.3). Catalysed by aldehyde dehydrogenase (NAD+): 110655352, 110660465, 110668501, 110633798, 110637649, 110639005, 110640566, 110635343; aldehyde dehydrogenase family 7 member A1: 110664616, 110634279.
* Ethanol <=> Acetaldehyde. Ethanol + NAD+ <=> Acetaldehyde + NADH + H+ (R00754, EC 1.1.1.1). Catalysed by alcohol dehydrogenase: 110640340; S-(hydroxymethyl)glutathione dehydrogenase / alcohol dehydrogenase: 110661325, 110670350, 110640366, 110640367, 110636689, 110661441; alcohol dehydrogenase class-P: 110658302, 110658306, 110663002, 110651206, 110656596, 110673284.
* (R)-S-Lactoylglutathione => (R)-Lactate. (R)-S-Lactoylglutathione + H2O <=> Glutathione + (R)-Lactate (R01736, EC 3.1.2.6). Catalysed by hydroxyacylglutathione hydrolase: 110657637, 110659056, 110639217.
* Methylglyoxal => (R)-Lactate. (R)-Lactate <=> Methylglyoxal + H2O (R09796, EC 4.2.1.130). Catalysed by D-lactate dehydratase: 110638958, 110631730.
* (R)-S-Lactoylglutathione <=> Methylglyoxal. (R)-S-Lactoylglutathione <=> Glutathione + Methylglyoxal (R02530, EC 4.4.1.5). Catalysed by lactoylglutathione lyase: 110670599, 110649652, 110648436, 110672219, 110638993, 110639470, 110634086.

[Compounds on the reference map, across all species]
Pyruvate; Acetyl-CoA; Acetate; Oxaloacetate; Succinate; Formate; Thiamin diphosphate; Phosphoenolpyruvate; Malonyl-CoA; Acetaldehyde; Fumarate; (S)-Malate; (S)-Lactate; Acetyl phosphate; (R)-Lactate; Acetoacetyl-CoA; (S)-Lactaldehyde; Ethanol; Methylglyoxal; (R)-Lactaldehyde; (R)-2-Hydroxybutane-1,2,4-tricarboxylate; (R)-2-Ethylmalate; alpha-Isopropylmalate; Acetylenedicarboxylate; (R)-S-Lactoylglutathione; 2-Hydroxyethylenedicarboxylate; 2-(alpha-Hydroxyethyl)thiamine diphosphate; Acetyl adenylate; 2-Propylmalate; Enzyme N6-(lipoyl)lysine; Enzyme N6-(dihydrolipoyl)lysine; [Dihydrolipoyllysine-residue acetyltransferase] S-acetyldihydrolipoyllysine

The pathway described above: Pyruvate metabolism - Hevea brasiliensis (rubber tree)
KEGG pathway hbr00620
Class: Metabolism > Carbohydrate metabolism

[Modules complete in this genome]
* C4-dicarboxylic acid cycle, NADP - malic enzyme type (M00172)
* CAM (Crassulacean acid metabolism), dark (M00168)
* Pyruvate oxidation, pyruvate => acetyl-CoA (M00307)
* CAM (Crassulacean acid metabolism), light (M00169)

[Related pathways]
* Glycolysis / Gluconeogenesis; Citrate cycle (TCA cycle); Fatty acid biosynthesis; Alanine, aspartate and glutamate metabolism; Glycine, serine and threonine metabolism; Valine, leucine and isoleucine biosynthesis; Lysine biosynthesis; Glyoxylate and dicarboxylate metabolism; Propanoate metabolism; Butanoate metabolism; Nicotinate and nicotinamide metabolism
